Heme biosynthesis in Methyloradius palustris Zm11

Genome GCF_019703875.1 (Betaproteobacteria); 12 of 14 orthologous groups present.

- GlnS, Glutamyl-tRNA synthetase (COG0008; EC 6.1.1.17): ZMTM_RS05260 (WP_221765254.1, 315 aa), ZMTM_RS07780 (WP_221763342.1, 469 aa), ZMTM_RS10235 (WP_221763757.1, 588 aa)
  tRNA(Glu) + L-glutamate + ATP = L-glutamyl-tRNA(Glu) + AMP + diphosphate
- HemA, Glutamyl-tRNA reductase (COG0373; EC 1.2.1.70): ZMTM_RS12220 (WP_221764107.1, 415 aa)
  (S)-4-amino-5-oxopentanoate + tRNA(Glu) + NADP(+) = L-glutamyl-tRNA(Glu) + NADPH + H(+)
- HemL, Glutamate-1-semialdehyde aminotransferase (COG0001; EC 5.4.3.8): ZMTM_RS06640 (WP_221765484.1, 463 aa), ZMTM_RS13080 (WP_221764264.1, 434 aa)
  (S)-4-amino-5-oxopentanoate = 5-aminolevulinate
- HemB, Delta-aminolevulinic acid dehydratase (porphobilinogen synthase) (COG0113; EC 4.2.1.24): ZMTM_RS12180 (WP_221764099.1, 332 aa)
  2 5-aminolevulinate = porphobilinogen + 2 H2O + H(+)
- HemC, Porphobilinogen deaminase (COG0181; EC 2.5.1.61): ZMTM_RS00215 (WP_221764366.1, 313 aa)
  4 porphobilinogen + H2O = hydroxymethylbilane + 4 NH4(+)
- HemD, Uroporphyrinogen-III synthase (COG1587; EC 4.2.1.75): ZMTM_RS00210 (WP_221764365.1, 260 aa)
  hydroxymethylbilane = uroporphyrinogen III + H2O
- HemE, Uroporphyrinogen-III decarboxylase (COG0407; EC 4.1.1.37): ZMTM_RS13065 (WP_221764261.1, 353 aa)
  uroporphyrinogen III + 4 H(+) = coproporphyrinogen III + 4 CO2
- HemF, Coproporphyrinogen III oxidase, oxygen-dependent (COG0408; EC 1.3.3.3): ZMTM_RS01710 (WP_221764623.1, 309 aa)
  coproporphyrinogen III + O2 + 2 H(+) = protoporphyrinogen IX + 2 CO2 + 2 H2O
- HemN, Coproporphyrinogen III oxidase, SAM-dependent (COG0635; EC 1.3.98.3): ZMTM_RS00235 (WP_225907158.1, 400 aa), ZMTM_RS02840 (WP_221764827.1, 470 aa)
  coproporphyrinogen III + 2 S-adenosyl-L-methionine = protoporphyrinogen IX + 2 5'-deoxyadenosine + 2 L-methionine + 2 CO2
- HemJ, Protoporphyrinogen oxidase HemJ (COG1981; EC 1.3.99.-): ZMTM_RS02245 (WP_221764721.1, 137 aa)
- HemH, Protoheme ferro-lyase (ferrochelatase) (COG0276; EC 4.99.1.1): ZMTM_RS09365 (WP_221763624.1, 365 aa)
- CysG2, Siroheme synthase (precorrin-2 oxidase/ferrochelatase domain) (COG1648; EC 1.3.1.76): ZMTM_RS03620 (WP_221764966.1, 462 aa)
  precorrin-2 + NAD(+) = sirohydrochlorin + NADH + 2 H(+)
Not found in this genome: FldA (COG0716), HemY (COG1232)
